Pathway: Propanoate metabolism - Candidatus Steffania adelgidicola
KEGG pathway sade00640
Organism: Candidatus Steffania adelgidicola (Prokaryotes > Bacteria > other Gammaproteobacteria > Steffania)
Derived from the reference map by orthology, which does not show that the pathway is active here.
Only part of this genome's gene assignments is listed here.
Class: Metabolism > Carbohydrate metabolism

Reactions
* (Z)-But-2-ene-1,2,3-tricarboxylate <=> (2S,3R)-3-Hydroxybutane-1,2,3-tricarboxylate. (2S,3R)-3-Hydroxybutane-1,2,3-tricarboxylate <=> (Z)-But-2-ene-1,2,3-tricarboxylate + H2O (R04425, EC 4.2.1.99). Catalysed by aconitate hydratase 2 / 2-methylisocitrate dehydratase: acnB (GFK82_00176).
* Enzyme N6-(dihydrolipoyl)lysine => Enzyme N6-(lipoyl)lysine. Enzyme N6-(dihydrolipoyl)lysine + NAD+ <=> Enzyme N6-(lipoyl)lysine + NADH + H+ (R07618, EC 1.8.1.4). Catalysed by dihydrolipoyl dehydrogenase: lpdA (GFK82_00717).
* Acetyl-CoA => Malonyl-CoA. ATP + Acetyl-CoA + HCO3- <=> ADP + Orthophosphate + Malonyl-CoA (R00742, EC 6.4.1.2). Catalysed by acetyl-CoA carboxylase, biotin carboxylase subunit: accC (GFK82_00387); acetyl-CoA carboxylase carboxyl transferase subunit alpha: accA (GFK82_00697); acetyl-CoA carboxylase carboxyl transferase subunit beta: accD (GFK82_00195); acetyl-CoA carboxylase biotin carboxyl carrier protein: accB (GFK82_00386).
* Succinate <=> Succinyl-CoA. ATP + Succinate + CoA <=> ADP + Orthophosphate + Succinyl-CoA (R00405, EC 6.2.1.5). Catalysed by succinyl-CoA synthetase alpha subunit: sucD (GFK82_00555); succinyl-CoA synthetase beta subunit: sucC (GFK82_00554).
